Integrated stress response (ISR) signaling pathway - Kosakonia calanthes
KEGG pathway kca04156
Organism: Kosakonia calanthes (Prokaryotes > Bacteria > Enterobacteria > Kosakonia)
Projected from a reference pathway through KEGG orthologs, so not all of it need apply to this organism.
Only part of this genome's gene assignments is listed here.
Class: Cellular Processes > Cell growth and death

Genes:
dnaK (AAEY27_18535): molecular chaperone DnaK [K04043]
groL (AAEY27_20060): chaperonin GroEL [K04077; EC 5.6.1.7]
htpG (AAEY27_16395): molecular chaperone HtpG [K04079]
